Steroid biosynthesis in Toxostoma redivivum

Class: Lipid metabolism. Proteins placed by automatic annotation (unreviewed entries).

Other members. Genes: Cyp17a1 (TOXRED_R04862, A0A7K5J2M3)
